Peroxisomal fatty acid beta-oxidation in Talaromyces islandicus

Class: Lipid metabolism. Proteins placed by automatic annotation (unreviewed entries).

Member: acyl-CoA oxidase (EC 1.3.3.6). Genes: PISL3812_04894 (A0A0U1LWU5)
  a 2,3-saturated acyl-CoA + O2 = a (2E)-enoyl-CoA + H2O2 [RHEA:38959]
